Lysosome - Bombyx mori (domestic silkworm)
KEGG pathway bmor04142
Organism: Bombyx mori (domestic silkworm) (Eukaryotes > Animals > Insects > Lepidoptera)
Projected from a reference pathway through KEGG orthologs, so not all of it need apply to this organism.
Class: Cellular Processes > Transport and catabolism

Lysosomes are membrane-delimited organelles in animal cells serving as the cell's main digestive compartment to which all sorts of macromolecules are delivered for degradation. They contain more than 40 hydrolases in an acidic environment (pH of about 5). After synthesis in the ER, lysosomal enzymes are decorated with mannose-6-phosphate residues, which are recognized by mannose-6-phosphate receptors in the trans-Golgi network. They are packaged into clathrin-coated vesicles and are transported to late endosomes. Substances for digestion are acquired by the lysosomes via a series of processes including endocytosis, phagocytosis, and autophagy.

## Genes
Vha55 (100037422): vacuolar ATP synthase subunit B [K02147]
100037424: vacuolar ATP synthase catalytic subunit A [K02145; EC 7.1.2.2]
Hexo2 (100038345): beta-N-acetylglucosaminidase 1 precursor [K12373; EC 3.2.1.52]
100101154: ecdysteroid-regulated 16 kDa protein precursor [K13443]
GlcNAcase2 (100101196): beta-N-acetylglucosaminidase 2 precursor [K12373; EC 3.2.1.52]
Chc (100233163): clathrin heavy chain [K04646]
mtd (100271726): oxygen resistance gene 1 [K25442]
rudimentary (100302607): beta-galactosidase [K12309; EC 3.2.1.23]
Blos2 (100328579): biogenesis of lysosome-related organelles complex 1 subunit 2 [K16750]
RagC-D (100379191): ras-related GTP-binding protein [K16186]
TOR1 (100431179): target of rapamycin isoform 1 [K07203; EC 2.7.11.1]
mTor (100431180): target of rapamycin isoform 2 [K07203; EC 2.7.11.1]
raptor (100463495): regulatory-associated protein of TOR [K07204]
Picot (100500932): inorganic phosphate co-transporter [K12301]
101735387: proton-coupled amino acid transporter-like protein pathetic isoform X3 [K14209]
Tti1 (101735592): TELO2-interacting protein 1 homolog isoform X1 [K20403]
101735594: hyaluronidase isoform X2 [K01197; EC 3.2.1.35]
101735624: BLOC-1-related complex subunit 8 homolog [K20822]
101735961: lipopolysaccharide-induced tumor necrosis factor-alpha factor homolog [K19363]
101736031: alpha-N-acetylgalactosaminidase isoform X2 [K01204; EC 3.2.1.49]
101736087: sodium-coupled neutral amino acid transporter 9 isoform X1 [K14995]
101736644: lysosomal alpha-mannosidase [K12311; EC 3.2.1.24]
101736837: ecdysteroid-regulated 16 kDa protein [K13443]
101736859: beta-glucuronidase isoform X1 [K01195; EC 3.2.1.31]
101736893: lipopolysaccharide-induced tumor necrosis factor-alpha factor homolog isoform X1 [K19363]
101736896: uncharacterized protein LOC101736896 [K13443]
101736898: V-type proton ATPase 116 kDa subunit a1 [K02154]
Ppt1 (101736903): palmitoyl-protein thioesterase 1 isoform X1 [K01074; EC 3.1.2.22]
101736905: uncharacterized protein LOC101736905 [K12316; EC 3.2.1.20]
Vps26 (101736916): vacuolar protein sorting-associated protein 26B-like [K18466]
AP-1mu (101737012): AP-1 complex subunit mu-1 [K12393]
Muted (101737171): biogenesis of lysosome-related organelles complex 1 subunit 5 isoform X2 [K20187]
101737242: lipase 3 [K01052; EC 3.1.1.13]
101737295: putative inorganic phosphate cotransporter [K12301]
101737372: lipase 3 [K01052; EC 3.1.1.13]
Sgsh (101737423): N-sulphoglucosamine sulphohydrolase [K01565; EC 3.10.1.1]
101737438: putative inorganic phosphate cotransporter [K12301]
101737480: arylsulfatase B [K01135; EC 3.1.6.12]
101737544: arylsulfatase B [K01135; EC 3.1.6.12]
101737626: lipase 1 [K01052; EC 3.1.1.13]
BORCS6 (101737653): BLOC-1-related complex subunit 6 isoform X2 [K20820]
Vps35 (101737683): vacuolar protein sorting-associated protein 35 isoform X3 [K18468]
lt (101737708): vacuolar protein sorting-associated protein 41 homolog [K20184]
101737816: phospholipase A2 group XV [K06129; EC 3.1.1.5]
ClC-b (101737845): H(+)/Cl(-) exchange transporter 7 [K05016]
101737859: lipase 1 [K01052; EC 3.1.1.13]
101737902: arylsulfatase B [K01135; EC 3.1.6.12]
101737942: proton-coupled amino acid transporter-like protein pathetic [K14209]
Vps13 (101737991): vacuolar protein sorting-associated protein 13 isoform X1 [K19525]
Vps39 (101738047): vam6/Vps39-like protein [K20183]
101738075: proton-coupled amino acid transporter-like protein pathetic isoform X1 [K14209]
101738141: V-type proton ATPase 116 kDa subunit a1 isoform X1 [K02154]
Vps16A (101738269): vacuolar protein sorting-associated protein 16 homolog [K20180]
101738297: uncharacterized protein LOC101738297 [K23282]
Gga (101738631): ADP-ribosylation factor-binding protein GGA1 isoform X1 [K12404]
101738635: mucolipin-3 [K04994]
Snap29 (101738668): soluble NSF attachment protein 29 [K08509]
101738761: lysosomal alpha-mannosidase isoform X1 [K12311; EC 3.2.1.24]
101738899: LITAF domain-containing protein [K19363]
101738907: leukocyte surface antigen CD53 [K06497]
Ppt2 (101739036): lysosomal thioesterase PPT2 homolog isoform X2 [K01074; EC 3.1.2.22]
101739181: two pore calcium channel protein 1 isoform X1 [K16896]
Ent1 (101739224): equilibrative nucleoside transporter 3 [K15014]
101739402: lipase 3-like precursor [K01052; EC 3.1.1.13]
AP-2alpha (101739513): AP-2 complex subunit alpha [K11824]
101739546: lipase 1 [K01052; EC 3.1.1.13]
101739638: kxDL motif-containing protein CG10681 [K20818]
101739644: vesicle-associated membrane protein 7-like [K08515]
or (101739762): AP-3 complex subunit sigma-2 isoform X1 [K12399]
Dysb (101740133): dysbindin protein homolog [K20189]
101740308: V-type proton ATPase subunit e isoform X1 [K02153]
carmine (101740461): AP-3 complex subunit mu-1 [K12398]
101740485: prostatic acid phosphatase [K14410; EC 3.1.3.2]
101740545: lipopolysaccharide-induced tumor necrosis factor-alpha factor homolog isoform X2 [K19363]
dor (101740612): vacuolar protein sorting-associated protein 18 homolog isoform X2 [K20181]
Vps11 (101740705): vacuolar protein sorting-associated protein 11 homolog [K20179]
101740835: uncharacterized protein LOC101740835 [K03662]
AP-1-2beta (101740876): AP-1 complex subunit beta-1 [K12392]
Lst8 (101740945): target of rapamycin complex subunit lst8 isoform X2 [K08266]
101740969: lipopolysaccharide-induced tumor necrosis factor-alpha factor homolog isoform X1 [K19363]
101741150: putative uncharacterized protein DDB_G0282133 isoform X1 [K20463]
BORCS7 (101741196): uncharacterized protein LOC101741196 [K20821]
101741318: formylglycine-generating enzyme [K13444; EC 1.8.3.7]
101741392: lysosomal acid glucosylceramidase [K01201; EC 3.2.1.45]
101741653: uncharacterized protein LOC101741653 [K01374; EC 3.4.22.42]
101741710: proton-coupled amino acid transporter-like protein CG1139 [K14209]
beta-Man (101741798): beta-mannosidase [K01192; EC 3.2.1.25]
101741858: proton-coupled amino acid transporter-like protein CG1139 [K14209]
101741883: sialin [K12301]
VhaAC45 (101741915): V-type proton ATPase subunit S1 [K03662]
Ent2 (101741989): equilibrative nucleoside transporter 2 isoform X2 [K15014]
101742059: heparan-alpha-glucosaminide N-acetyltransferase [K10532; EC 2.3.1.78]
Npc1a (101742149): NPC intracellular cholesterol transporter 1 isoform X1 [K12385]
AP-1gamma (101742239): AP-1 complex subunit gamma-1 isoform X1 [K12391]
101742270: spatacsin [K19026]
Hgsnat (101742351): heparan-alpha-glucosaminide N-acetyltransferase [K10532; EC 2.3.1.78]
101742496: lysosomal acid glucosylceramidase isoform X1 [K01201; EC 3.2.1.45]
Vha100-2 (101742516): V-type proton ATPase 116 kDa subunit a1 [K02154]
101742640: lysosomal acid glucosylceramidase [K01201; EC 3.2.1.45]
Lamtor4 (101742661): ragulator complex protein LAMTOR4 homolog [K20399]
101742709: proton-coupled amino acid transporter-like protein pathetic isoform X1 [K14209]
101742786: lysosomal acid glucosylceramidase isoform X2 [K01201; EC 3.2.1.45]
101742843: uncharacterized protein LOC101742843 [K13443]
RagA-B (101742921): ras-related GTP-binding protein A [K16185]
Rbcn-3A (101742988): dmX-like protein 2 isoform X1 [K24155]
car (101743102): vacuolar protein sorting-associated protein 33A [K20182]
rogdi (101743104): protein rogdi [K24628]
101743137: osteopetrosis-associated transmembrane protein 1 isoform X1 [K23863]
rb (101743168): AP-3 complex subunit beta-2 [K12397]
Sptz (101743338): zinc finger FYVE domain-containing protein 26 homolog [K19027]
garnet (101743409): AP-3 complex subunit delta [K12396]
101743487: uncharacterized protein LOC101743487 [K20188]
Fuca (101743490): putative alpha-L-fucosidase [K01206; EC 3.2.1.51]
101743573: lysosomal alpha-mannosidase isoform X1 [K12311; EC 3.2.1.24]
101743758: CD63 antigen [K06497]
101743908: CD63 antigen [K06497]
BORCS5 (101743974): BLOC-1-related complex subunit 5 [K20819]
101744032: uncharacterized protein LOC101744032 [K13443]
Lamtor3 (101744073): ragulator complex protein LAMTOR3 homolog [K04370]
101744138: probable alpha-glucosidase Os06g0675700 isoform X1 [K12316; EC 3.2.1.20]
Osbp (101744508): oxysterol-binding protein 1 isoform X1 [K20456]
101744593: proton-coupled amino acid transporter-like protein pathetic isoform X1 [K14209]
AP-2sigma (101744646): AP-2 complex subunit sigma [K11827]
101744744: proton-coupled amino acid transporter-like protein CG1139 [K14209]
FIG4 (101744751): polyphosphoinositide phosphatase isoform X1 [K22913; EC 3.1.3.-]
Ids (101744799): iduronate 2-sulfatase [K01136; EC 3.1.6.13]
fab1 (101744814): putative 1-phosphatidylinositol 3-phosphate 5-kinase isoform X2 [K00921; EC 2.7.1.150]
101744890: sphingomyelin phosphodiesterase 1 [K12350; EC 3.1.4.12]
Cln7 (101744899): major facilitator superfamily domain-containing protein 8 isoform X2 [K12307]
101744996: ATP-binding cassette sub-family A member 5 [K05648]
101745028: beta-hexosaminidase subunit beta [K12373; EC 3.2.1.52]
101745131: 23 kDa integral membrane protein isoform X7 [K06497]
101745219: oxysterol-binding protein-related protein 2 isoform X2 [K20174]
AP-2mu (101745374): AP-2 complex subunit mu [K11826]
101745433: endochitinase A [K06528]
101745483: uncharacterized protein LOC101745483 [K13443]
101745674: proton-coupled amino acid transporter-like protein pathetic isoform X1 [K14209]
101745680: N-acetylglucosamine-6-sulfatase [K01137; EC 3.1.6.14]
101745705: lysosome-associated membrane glycoprotein 5 [K28774]
Snapin (101745763): methyltransferase N6AMT1 isoform X1 [K20002]
101745805: proton-coupled amino acid transporter-like protein pathetic isoform X1 [K14209]
101745823: proton-coupled amino acid transporter-like protein pathetic [K14209]
101745899: putative inorganic phosphate cotransporter [K12301]
101745963: proton-coupled amino acid transporter-like protein pathetic isoform X3 [K14209]
path (101746014): proton-coupled amino acid transporter-like protein pathetic [K14209]
101746043: putative inorganic phosphate cotransporter [K12301]
101746186: putative inorganic phosphate cotransporter isoform X1 [K12301]
anchor (101746265): lysosomal cholesterol signaling protein [K28455]
DNaseII (101746575): LOW QUALITY PROTEIN: uncharacterized protein LOC101746575 [K01158; EC 3.1.22.1]
101746583: sphingomyelin phosphodiesterase isoform X3 [K12350; EC 3.1.4.12]
101746585: vacuolar protein sorting-associated protein 13A isoform X1 [K19525]
101746615: putative inorganic phosphate cotransporter isoform X1 [K12301]
101746782: V-type proton ATPase subunit e 2 [K02153]
101746805: sensory neuron membrane protein 2 isoform X1 [K12384]
101746899: MTOR-associated protein MEAK7 [K27947]
101746907: proton-coupled amino acid transporter-like protein CG1139 isoform X1 [K14209]
Lamtor5 (101746912): ragulator complex protein LAMTOR5 [K16344]
Syx17 (101747035): syntaxin-17 isoform X2 [K08491]
101747132: proton-coupled amino acid transporter 2 [K14209]
101747179: proton-coupled amino acid transporter-like protein pathetic [K14209]
Ctns (101747227): cystinosin homolog isoform X2 [K12386]
105841262: V-type proton ATPase 116 kDa subunit a1 [K02154]
105841453: proton-coupled amino acid transporter 1 isoform X1 [K14209]
105841519: lipase 1-like [K01052; EC 3.1.1.13]
105841814: biogenesis of lysosome-related organelles complex 1 subunit 3-like [K20186]
105842703: prostatic acid phosphatase isoform X1 [K14410; EC 3.1.3.2]
Naglu (110384698): alpha-N-acetylglucosaminidase [K01205; EC 3.2.1.50]
Rbcn-3B (110384750): WD repeat-containing protein 7 isoform X1 [K24738]
110386644: lipopolysaccharide-induced tumor necrosis factor-alpha factor homolog isoform X1 [K19363]
119628382: lipopolysaccharide-induced tumor necrosis factor-alpha factor homolog [K19363]
119629359: lipopolysaccharide-induced tumor necrosis factor-alpha factor homolog isoform X1 [K19363]
119629863: NPC intracellular cholesterol transporter 1 homolog 1b-like [K12385]
119629864: NPC intracellular cholesterol transporter 1 homolog 1b-like [K12385]
134198672: oxysterol-binding protein-related protein 1/2 [K20174]
134199220: lysosomal acid lipase/cholesteryl ester hydrolase [K01052; EC 3.1.1.13]
134199221: lysosomal acid lipase/cholesteryl ester hydrolase [K01052; EC 3.1.1.13]
134199230: lysosomal acid lipase/cholesteryl ester hydrolase [K01052; EC 3.1.1.13]
Sap-r (692367): saposin-related precursor [K12382]
CtsB (692390): cathepsin B precursor [K01363; EC 3.4.22.1]
Pi-t1 (692451): inorganic phosphate transporter 1 [K12301]
692592: lysosomal-associated transmembrane protein [K12387]
GlcNAcase3 (692647): beta-N-acetylglucosaminidase 3 precursor [K12373; EC 3.2.1.52]
692685: promoting protein precursor [K13443]
CatD (692768): cathepsin D precursor [K01379; EC 3.4.23.5]
Blos1 (692814): general control of amino acid synthesis-like protein [K20185]
Vha44 (692828): vacuolar ATPase subunit C [K02148]
692847: tetraspanin E [K06497]
Arl8 (692858): ADP-ribosylation factor-like protein [K07955]
VhaPPA1-1 (692859): vacuolar ATP synthase 21 kDa proteolipid subunit [K03661]
AP-1sigma (692921): adaptin [K12394]
692984: vacuolar ATP synthase subunit D [K02149]
Vha13 (692985): vacuolar ATP synthase subunit G [K02152]
693022: egg-specific protein precursor [K01052; EC 3.1.1.13]
Bcp (693031): fibroinase precursor [K01365; EC 3.4.22.15]
Hexo1 (693032): chitooligosaccharidolytic beta-N-acetylglucosaminidase [K12373; EC 3.2.1.52]
693101: tetraspanin D107 [K06497]
Lamtor2 (693106): roadblock domain-containing protein 3 [K20398]
Rab7 (732902): Rab7 [K07897; EC 3.6.5.2]
732926: tetraspanin E118 [K06497]
VhaAC39-1 (732966): H+ transporting ATPase V0 subunit D [K02146]
Vha14-1 (732987): vacuolar ATP synthase subunit F [K02151]
Vha26 (732990): vacuolar ATP synthase subunit E [K02150]
732993: ML-domain containing secreted protein precursor [K13443]
VhaSFD (733031): vacuolar ATP synthase subunit H [K02144]
Vps29 (733048): vacuolar protein sorting 29 [K18467]
Vamp7 (733071): synaptobrevin [K08515]
733120: vacuolar ATP synthase subunit D [K02149]
751092: aspartylglucosaminidase [K01444; EC 3.5.1.26]
VATPc (778463): vacuolar H+ ATP synthase 16 kDa proteolipid subunit [K02155]

## Compounds on the reference map, across all species
ATP; ADP

## Related pathways
Other glycan degradation; Glycosaminoglycan degradation; SNARE interactions in vesicular transport; Autophagy - animal; Endocytosis; Phagosome; mTOR signaling pathway; Toll-like receptor signaling pathway
